1,4-dihydroxy-2-naphthoate biosynthesis in Serratia symbiotica str. Tucson

Class: Quinol/quinone metabolism. Proteins placed by automatic annotation (unreviewed entries).

Sub-pathway: 1,4-dihydroxy-2-naphthoate from chorismate
Step 4 of 7: o-succinylbenzoate synthase (EC 4.2.1.113). Genes: menC (SSYM_0626, E9CKG6)
  (1R,6R)-6-hydroxy-2-succinyl-cyclohexa-2,4-diene-1-carboxylate = 2-succinylbenzoate + H2O [RHEA:10196]
Step 6 of 7: 1,4-dihydroxy-2-naphthoyl-CoA synthase (EC 4.1.3.36). Genes: menB (SSYM_0625, E9CKG5)
  2-succinylbenzoyl-CoA + H(+) = 1,4-dihydroxy-2-naphthoyl-CoA + H2O [RHEA:26562]
